Pathway: One carbon pool by folate - Pyrenophora teres
KEGG pathway pte00670
Organism: Pyrenophora teres (Eukaryotes > Fungi > Ascomycetes > Dothideomycetes)
Derived from the reference map by orthology, which does not show that the pathway is active here.
Class: Metabolism > Metabolism of cofactors and vitamins

## C1-unit interconversion, eukaryotes (module M00141, complete in this genome)
(1) Tetrahydrofolate <=> 5,10-Methylenetetrahydrofolate. 5,10-Methylenetetrahydrofolate + Glycine + H2O <=> Tetrahydrofolate + L-Serine (R00945, EC 2.1.2.1). Catalysed by glycine hydroxymethyltransferase: PTT_16353, PTT_16479.
(2) 5,10-Methylenetetrahydrofolate <=> 5,10-Methenyltetrahydrofolate. 5,10-Methylenetetrahydrofolate + NADP+ <=> 5,10-Methenyltetrahydrofolate + NADPH (R01220, EC 1.5.1.5). Catalysed by methylenetetrahydrofolate dehydrogenase (NADP+) / methenyltetrahydrofolate cyclohydrolase / formyltetrahydrofolate synthetase: PTT_13570. Alternatively: 5,10-Methylenetetrahydrofolate + NAD+ <=> 5,10-Methenyltetrahydrofolate + NADH (R01218, EC 1.5.1.15). Catalysed by methylenetetrahydrofolate dehydrogenase (NAD+): PTT_07593.
(3) 5,10-Methenyltetrahydrofolate <=> 10-Formyltetrahydrofolate. 5,10-Methenyltetrahydrofolate + H2O <=> 10-Formyltetrahydrofolate + H+ (R01655, EC 3.5.4.9). Catalysed by methylenetetrahydrofolate dehydrogenase (NADP+) / methenyltetrahydrofolate cyclohydrolase / formyltetrahydrofolate synthetase: PTT_13570.
(4) 10-Formyltetrahydrofolate <=> Tetrahydrofolate. Tetrahydrofolate + Formate + ATP <=> ADP + Orthophosphate + 10-Formyltetrahydrofolate (R00943, EC 6.3.4.3). Catalysed by methylenetetrahydrofolate dehydrogenase (NADP+) / methenyltetrahydrofolate cyclohydrolase / formyltetrahydrofolate synthetase: PTT_13570.

## Methionine degradation (module M00035, complete in this genome)
(1) L-Methionine => S-Adenosyl-L-methionine. Orthophosphate + Diphosphate + S-Adenosyl-L-methionine <=> ATP + L-Methionine + H2O (R00177, EC 2.5.1.6). Catalysed by S-adenosylmethionine synthetase: PTT_07756, PTT_20367.
(2) S-Adenosyl-L-methionine => S-Adenosyl-L-homocysteine. S-Adenosyl-L-methionine + DNA cytosine <=> S-Adenosyl-L-homocysteine + 5-Methylcytosine in DNA (R04858, EC 2.1.1.37). Catalysed by DNA (cytosine-5)-methyltransferase 1: PTT_13685, PTT_16100.
(3) S-Adenosyl-L-homocysteine => L-Homocysteine. S-Adenosyl-L-homocysteine + H2O <=> Adenosine + L-Homocysteine (R00192, EC 3.13.2.1). Catalysed by adenosylhomocysteinase: PTT_19146.
(4) L-Serine + L-Homocysteine => L-Cystathionine. L-Serine + L-Homocysteine <=> L-Cystathionine + H2O (R01290, EC 4.2.1.22). Catalysed by cystathionine beta-synthase: PTT_02279.

## Further reactions
* L-Cystathionine => L-Cysteine. L-Cystathionine + H2O <=> L-Cysteine + Ammonia + 2-Oxobutanoate (R01001, EC 4.4.1.1). Catalysed by cystathionine gamma-lyase: PTT_17380.
* Betaine aldehyde => Betaine. Betaine aldehyde + NAD+ + H2O <=> Betaine + NADH + 2 H+ (R02565, EC 1.2.1.8). Catalysed by betaine-aldehyde dehydrogenase: PTT_10408.
* Betaine aldehyde => Betaine. Betaine aldehyde + NADP+ + H2O <=> Betaine + NADPH + 2 H+ (R02566, EC 1.2.1.8). Catalysed by betaine-aldehyde dehydrogenase: PTT_10408.
* Tetrahydrofolate + N,N-Dimethylglycine => 5,10-Methylenetetrahydrofolate + Sarcosine. N,N-Dimethylglycine + Tetrahydrofolate + Oxygen <=> Sarcosine + 5,10-Methylenetetrahydrofolate + Hydrogen peroxide (R01564, EC 1.5.3.10). Catalysed by dimethylglycine oxidase: PTT_07671.
* Tetrahydrofolate <=> 5,10-Methylenetetrahydrofolate. [Protein]-S8-aminomethyldihydrolipoyllysine + Tetrahydrofolate <=> Dihydrolipoylprotein + 5,10-Methylenetetrahydrofolate + Ammonia (R04125, EC 2.1.2.10). Catalysed by glycine cleavage system T protein (aminomethyltransferase): PTT_09407.
* 5,10-Methylenetetrahydrofolate => 5-Methyltetrahydrofolate. 5-Methyltetrahydrofolate + NADP+ <=> 5,10-Methylenetetrahydrofolate + NADPH + H+ (R01224, EC 1.5.1.53). Catalysed by methylenetetrahydrofolate reductase (NADPH): PTT_09481, PTT_18113.
* 5,10-Methylenetetrahydrofolate <=> Dihydrofolate. dUMP + 5,10-Methylenetetrahydrofolate <=> Dihydrofolate + dTMP (R02101, EC 2.1.1.45). Catalysed by thymidylate synthase: PTT_09291.
* Dihydrofolate <=> Tetrahydrofolate. Tetrahydrofolate + NAD+ <=> Dihydrofolate + NADH + H+ (R00936, EC 1.5.1.3). Catalysed by dihydrofolate reductase: PTT_15080.
* Dihydrofolate <=> Tetrahydrofolate. Tetrahydrofolate + NADP+ <=> Dihydrofolate + NADPH + H+ (R00939, EC 1.5.1.3). Catalysed by dihydrofolate reductase: PTT_15080.
* 5,10-Methenyltetrahydrofolate => Folinic acid. Folinic acid <=> 5,10-Methenyltetrahydrofolate + H2O (R02300, EC 2.1.2.10). Catalysed by glycine cleavage system T protein (aminomethyltransferase): PTT_09407.
* Folinic acid => 5,10-Methenyltetrahydrofolate. ATP + Folinic acid + H+ <=> ADP + Orthophosphate + 5,10-Methenyltetrahydrofolate (R02301, EC 6.3.3.2). Catalysed by 5-formyltetrahydrofolate cyclo-ligase: PTT_10067, PTT_11314.
* 5,10-Methenyltetrahydrofolate => Tetrahydrofolate. 5'-Phosphoribosylglycinamide + 5,10-Methenyltetrahydrofolate + H2O <=> 5'-Phosphoribosyl-N-formylglycinamide + Tetrahydrofolate (R04326, EC 2.1.2.2). Catalysed by phosphoribosylglycinamide formyltransferase: PTT_11515.
* 10-Formyltetrahydrofolate => Tetrahydrofolate. 10-Formyltetrahydrofolate + H2O <=> Formate + Tetrahydrofolate (R00944, EC 3.5.1.10). Catalysed by formyltetrahydrofolate deformylase: PTT_08452.
* 10-Formyltetrahydrofolate <=> Tetrahydrofolate. 10-Formyltetrahydrofolate + 5'-Phosphoribosylglycinamide <=> Tetrahydrofolate + 5'-Phosphoribosyl-N-formylglycinamide (R04325, EC 2.1.2.2). Catalysed by phosphoribosylglycinamide formyltransferase: PTT_11515.
* 10-Formyltetrahydrofolate <=> Tetrahydrofolate. 10-Formyltetrahydrofolate + 1-(5'-Phosphoribosyl)-5-amino-4-imidazolecarboxamide <=> Tetrahydrofolate + 1-(5'-Phosphoribosyl)-5-formamido-4-imidazolecarboxamide (R04560, EC 2.1.2.3). Catalysed by phosphoribosylaminoimidazolecarboxamide formyltransferase / IMP cyclohydrolase: PTT_08694.
* Folate => Tetrahydrofolate. Tetrahydrofolate + 2 NAD+ <=> Folate + 2 NADH + 2 H+ (R00937, EC 1.5.1.3). Catalysed by dihydrofolate reductase: PTT_15080.
* Folate => Tetrahydrofolate. Tetrahydrofolate + 2 NADP+ <=> Folate + 2 NADPH + 2 H+ (R00940, EC 1.5.1.3). Catalysed by dihydrofolate reductase: PTT_15080.
* Folate <=> Dihydrofolate. Dihydrofolate + NAD+ <=> Folate + NADH + H+ (R02235, EC 1.5.1.3). Catalysed by dihydrofolate reductase: PTT_15080.
* Folate <=> Dihydrofolate. Dihydrofolate + NADP+ <=> Folate + NADPH + H+ (R02236, EC 1.5.1.3). Catalysed by dihydrofolate reductase: PTT_15080.

## Other genes on the map
* PTT_19950: hypothetical protein [K00281; EC 1.4.4.2]
* PTT_17931: hypothetical protein [K00382; EC 1.8.1.4]
* PTT_16894: glycine cleavage system H protein [K02437]

## Modules complete in this genome
* Methionine degradation (M00035)
* C1-unit interconversion, eukaryotes (M00141)
* Cysteine biosynthesis, homocysteine + serine => cysteine (M00338)
* Glycine cleavage system (M00621)
